Protein lipoylation via exogenous pathway in Mycoplasma amphoriforme A39

Class: Protein modification. Proteins placed by automatic annotation (unreviewed entries).

Sub-pathway: protein N(6)-(lipoyl)lysine from lipoate
Step 1 of 2: lipoate--protein ligase (EC 6.3.1.20). Genes: MAMA39_00710 (A0A292IHX9)
  L-lysyl-[lipoyl-carrier protein] + (R)-lipoate + ATP = N(6)-[(R)-lipoyl]-L-lysyl-[lipoyl-carrier protein] + AMP + diphosphate + H(+) [RHEA:49288]
